glycine betaine biosynthesis III (plants)

Organism: Zea mays Ms71
Source: MaizeGDB_E2P2_Ms71 E2P2 pathway table (computationally predicted pathway/genome database)

Reactions in order:
1. choline + dioxygen + 2 reduced ferredoxin [iron-sulfur] cluster + 2 H+ => betaine aldehyde hydrate + H2O + 2 oxidized ferredoxin [iron-sulfur] cluster (EC 1.14.15.7; RXN1F-357)
   enzyme: choline monooxygenase, encoded by Zm00035ab283410
2. betaine aldehyde hydrate <=> betaine aldehyde + H2O (RXN-6268; spontaneous)
3. betaine aldehyde + NAD+ + H2O => 2 H+ + glycine betaine + NADH (EC 1.2.1.8; BADH-RXN)
   enzyme: betaine-aldehyde dehydrogenase, encoded by Zm00035ab043150, Zm00035ab184410, Zm00035ab441350

Genes (4): Zm00035ab283410, Zm00035ab043150, Zm00035ab184410, Zm00035ab441350

Identifier: PWY1F-353
Synonyms: glycine betaine biosynthesis
Pathway class: Betaine Biosynthesis
Linked pathways: choline -> choline biosynthesis I
Evidence in the reference record: computational

Summary (from the reference record of this pathway):
General background Glycine betaine (N,N,N-trimethylglycine) is a very efficient osmolyte found in a wide range of bacteria and plants, where it is accumulated at high cytoplasmic concentrations in response to osmotic stress, to act as an osmoprotectant. In addition to its osmoprotectant activity, glycine betaine is also a potent protectant against mutagenic compounds [PMID 12730887, 15802867] and radiation-induced damage [PMID 12841603]. Glycine betaine can either be taken up directly from the environment, or synthesized. A common biosynthesis pathway for glycine betaine is from choline, utilizing a two-step pathway with betaine aldehyde as intermediate. This pathway is conserved in bacteria and plants, but shows divergence in the enzymes involved. Gram-negative bacteria, Gram-positive bacteria and higher plants all use a betaine aldehyde dehydrogenase (EC 1.2.1.8) to catalyze the conversion of betaine aldehyde to glycine betaine. The choline-to-betaine aldehyde reaction, however, is divergent: Gram-negative bacteria such as E. coli, Pseudomonas aeruginosa, and Synorhizobium meliloti utilize a choline dehydrogenase (EC 1.1.99.1) (see glycine betaine biosynthesis I (Gram-negative bacteria)), Gram-positive bacteria, such as Bacillus subtilis, use an alcohol dehydrogenase (EC 1.1.1.1) (see glycine betaine biosynthesis II (Gram-positive bacteria)), while high plants use a choline monooxygenase (EC 1.14.15.7) (this pathway). Certain Gram-positive bacteria, such as Arthrobacter pascens and Arthrobacter globiformis, as well as the fungus Cylindrocarpon didymun, use yet another enzyme to catalyze this conversion: they use a soluble choline oxidase that catalyzes both steps (see choline degradation II). There exists at least one more variation for the synthesis of glycine betaine, which is found in several halotolerant bacteria. The pathway was found in Halorhodospira halochloris (previously known as Ectothiorhodospira halochloris) and several other organisms, which synthesize glycine betaine from glycine through a series of methylation reactions [PMID 10896953] (see glycine betaine biosynthesis IV (from glycine)). However, since methylation reactions are among the most energy-consuming processes in nature (the regeneration of one active methyl group of S-adenosylmethionine costs the cell 12 ATP equivalents), it is not surprising that this pathway is less common. About this pathway Glycine betain biosynthesis in plants differs from that in bacteria and animal. Plants convert choline to betaine aldehyde by the activity of choline monooxygenase, a Rieske type iron-sulfur-containing enzyme, whereas bacteria and animals catalyze this reaction utilizing either choline dehydrogenase or choline oxidase. The two enzymes of this pathway have been characterized in plants including spinach and sugar beet. Arabidopsis is generally considered a non-glycine betaine accumulating plant [PMID 12192001], yet data suggests the endogenous glycine betaine level can be induced by cold acclimation and water stress [PMID 11378169].
